# Mannose type O-glycan biosynthesis - Malassezia sympodialis
KEGG pathway msym00515
Organism: Malassezia sympodialis (Eukaryotes > Fungi > Basidiomycetes > Malasseziomycetes)
The steps and any description are KEGG's general ones. This genome's genes are matched to them by orthology.
Class: Metabolism > Glycan biosynthesis and metabolism

Biosynthesis of mammalian O-mannosyl glycans is initiated by the transfer of mannose from mannose-P-Dol to serine or threonine residue, followed by extensions with N-acetylglucosamine (GlcNAc) and galactose (Gal) to generate core M1, M2 and M3 glycans. Core M1 and M2 glycans can then be further attached by fucose residues, sialic acid terminals and sulfatded glucuroinc acid terminals. Core M3 glycan is involved in the synthesis of alpha-dystroglycan, a heavily glycosylated protein found in muscle and brain tissues. Core M3 glycan contains a tandem repeat of ribitol 5-phosphate (Rbo5P) and -alpha3-GlcA-beta3-Xyl- repeating structures. Defects of genes encoding core glycans and modified core M3 glycans are associated with various congenital diseases, such as muscular dystrophies caused by reduced O-mannosylation of alpha-dystroglycan in skeletal muscles.

Reactions:
  Dolichyl phosphate D-mannose + [Protein]-L-serine => (Man)1 (Ser/Thr)1. Dolichyl phosphate D-mannose + [Protein]-L-serine <=> Dolichyl phosphate + G13027 (R07620, EC 2.4.1.109). Catalysed by dolichyl-phosphate-mannose-protein mannosyltransferase: PMT1 (MSY001_2013), PMT4 (MSY001_2301), PMT2 (MSY001_3045).
